# Streptomycin biosynthesis - Microbacterium sediminis
KEGG pathway msed00521
Organism: Microbacterium sediminis (Prokaryotes > Bacteria > Actinomycetota > Microbacterium)
The steps and any description are KEGG's general ones. This genome's genes are matched to them by orthology.
Class: Metabolism > Biosynthesis of other secondary metabolites

## dTDP-L-Rha biosynthesis, Glc-1P => dTDP-L-Rha (module M00793, complete in this genome)
1) D-Glucose 1-phosphate => dTDP-glucose. dTTP + D-Glucose 1-phosphate <=> Diphosphate + dTDP-glucose (R02328, EC 2.7.7.24). Catalysed by glucose-1-phosphate thymidylyltransferase: rfbA (E3O41_11670).
2) dTDP-glucose => dTDP-4-oxo-6-deoxy-D-glucose. dTDP-glucose <=> dTDP-4-oxo-6-deoxy-D-glucose + H2O (R06513, EC 4.2.1.46). Catalysed by dTDP-glucose 4,6-dehydratase: rfbB (E3O41_11675).
3) dTDP-4-oxo-6-deoxy-D-glucose <=> dTDP-4-dehydro-beta-L-rhamnose (R06514, EC 5.1.3.13). Catalysed by dTDP-4-dehydrorhamnose 3,5-epimerase/reductase: E3O41_11680.
4) dTDP-4-dehydro-beta-L-rhamnose => dTDP-L-rhamnose. dTDP-L-rhamnose + NADP+ <=> dTDP-4-dehydro-beta-L-rhamnose + NADPH + H+ (R02777, EC 1.1.1.133). Catalysed by dTDP-4-dehydrorhamnose 3,5-epimerase/reductase: E3O41_11680.

## Further reactions
- D-Glucose 1-phosphate <=> D-Glucose 6-phosphate (R08639, EC 5.4.2.2). Catalysed by phosphoglucomutase: E3O41_12230.
- 1D-myo-Inositol 3-phosphate => myo-Inositol. 1D-myo-Inositol 3-phosphate + H2O <=> myo-Inositol + Orthophosphate (R01187, EC 3.1.3.25). Catalysed by myo-inositol-1(or 4)-monophosphatase: E3O41_10785.
- D-Glucose => D-Glucose 6-phosphate. ATP + D-Glucose <=> ADP + D-Glucose 6-phosphate (R00299, EC 2.7.1.2). Catalysed by glucokinase: E3O41_01345, E3O41_13040; glucokinase: E3O41_02840.

## Modules complete in this genome
- dTDP-L-Rha biosynthesis, Glc-1P => dTDP-L-Rha (M00793)
